A KEGG organism pathway
Organism: Pyrus communis (pear) (Eukaryotes > Plants > Eudicots > Rose family)
Projected from a reference pathway through KEGG orthologs, so not all of it need apply to this organism.
Only part of this genome's gene assignments is listed here.

Reactions:
* 5-Carboxy-2-pentenoyl-CoA => (3S)-3-Hydroxyadipyl-CoA. 5-Carboxy-2-pentenoyl-CoA + H2O <=> (3S)-3-Hydroxyadipyl-CoA (R06942, EC 4.2.1.17). Catalysed by enoyl-CoA hydratase: ECHIA (137732140).
* (3S)-3-Hydroxyadipyl-CoA => 3-Oxoadipyl-CoA. (3S)-3-Hydroxyadipyl-CoA + NAD+ <=> 3-Oxoadipyl-CoA + NADH + H+ (R06941, EC 1.1.1.157). Catalysed by 3-hydroxybutyryl-CoA dehydrogenase: 137742555.
* Phenylpyruvate <=> L-Phenylalanine. L-Phenylalanine + 2-Oxoglutarate <=> Phenylpyruvate + L-Glutamate (R00694, EC 2.6.1.1, 2.6.1.5). Catalysed by aspartate aminotransferase, chloroplastic: ASP5 (137717455); tyrosine aminotransferase: TAT7 (137741411); aspartate aminotransferase, mitochondrial: 137707501; bifunctional aspartate aminotransferase and glutamate/aspartate-prephenate aminotransferase: 137720171.
* Phenylpyruvate <=> 2-Hydroxy-3-phenylpropenoate (R01378, EC 5.3.2.1). Catalysed by phenylpyruvate tautomerase: 137721913, 137737115, 137746335.
* 2-Phenylacetamide => Phenylacetic acid. 2-Phenylacetamide + H2O <=> Phenylacetic acid + Ammonia (R02540, EC 3.5.1.4). Catalysed by amidase: 137745378, 137746146, 137746149.

Name of this pathway: Phenylalanine metabolism - Pyrus communis (pear)
KEGG pathway pcox00360
Class: Metabolism > Amino acid metabolism
